A KEGG organism pathway
Organism: Parabacteroides sp. CT06 (Prokaryotes > Bacteria > Bacteroidota > Parabacteroides)
Genes are placed on KEGG's reference pathway by orthology. The organism may not use every step.

[Reaction sequence 1]
Step 1: L-Serine => O-Acetyl-L-serine. L-Serine + Acetyl-CoA <=> O-Acetyl-L-serine + CoA (R00586, EC 2.3.1.30). Catalysed by serine O-acetyltransferase: CI960_06750, CI960_03300, CI960_21655, CI960_08925.
Step 2: O-Acetyl-L-serine + Hydrogen sulfide => L-Cysteine. O-Acetyl-L-serine + Hydrogen sulfide <=> L-Cysteine + Acetate (R00897, EC 2.5.1.47). Catalysed by cysteine synthase: cysK (CI960_08565).

[Further reactions]
Sulfate <=> Adenylyl sulfate. ATP + Sulfate <=> Diphosphate + Adenylyl sulfate (R00529, EC 2.7.7.4). Catalysed by sulfate adenylyltransferase subunit 1: CI960_07900; sulfate adenylyltransferase subunit 2: CI960_07895.
Adenylyl sulfate => 3'-Phosphoadenylyl sulfate. ATP + Adenylyl sulfate <=> ADP + 3'-Phosphoadenylyl sulfate (R00509, EC 2.7.1.25). Catalysed by adenylylsulfate kinase: cysC (CI960_07890).
Thiosulfate => Tetrathionate. 2 Thiosulfate + Decylubiquinone <=> Tetrathionate + Decylubiquinol (R07177, EC 1.8.5.2). Catalysed by thiosulfate dehydrogenase (quinone) large subunit: CI960_19435.
3'-Phosphoadenylyl sulfate => Adenylyl sulfate. 3'-Phosphoadenylyl sulfate + H2O <=> Adenylyl sulfate + Orthophosphate (R00508, EC 3.1.3.7). Catalysed by 3'(2'), 5'-bisphosphate nucleotidase: cysQ (CI960_07880); bifunctional oligoribonuclease and PAP phosphatase NrnA: CI960_06165.
Hydrogen sulfide => Polysulfide. n Hydrogen sulfide + n Quinone <=> Polysulfide + n Hydroquinone (R10152, EC 1.8.5.4). Catalysed by sulfide:quinone oxidoreductase: CI960_00205.
L-Homoserine => O-Succinyl-L-homoserine. Succinyl-CoA + L-Homoserine <=> CoA + O-Succinyl-L-homoserine (R01777, EC 2.3.1.46). Catalysed by homoserine O-succinyltransferase/O-acetyltransferase: CI960_11695.

Name of this pathway: Sulfur metabolism - Parabacteroides sp. CT06
KEGG pathway parc00920
Class: Metabolism > Energy metabolism

[Modules complete in this genome]
Cysteine biosynthesis, serine => cysteine (M00021)
